Regulon: LOC103830965 targets (part 2 of 3)
Species: Brassica rapa
Database: PlantRegMap

Genes with the motif in their promoter, continued:
LOC103841613, LOC103843500, LOC103868359, LOC103827747, LOC103830400, LOC103871351, LOC103871063, LOC103857891, LOC103847368, LOC103836448, LOC103849126, LOC103836086, LOC103834183, LOC103843519, LOC103854470, LOC103849612, LOC103865917, LOC103835740, LOC103842282, LOC103867155, LOC103834208, LOC103839813, LOC103831694, LOC103833124, LOC103830735,
LOC103845252, LOC103858603, LOC103843092, LOC103827937, LOC103861244, LOC103847690, LOC103858670, LOC103852551, LOC103874316, LOC103827958, LOC103836441, LOC103828096, LOC103861949, LOC103870302, LOC103857079, LOC103854347, LOC103861085, LOC103842971, LOC103833891, LOC103868409, LOC103863426, LOC103832839, LOC103855586, LOC103850953, LOC103872024,
LOC103849945, LOC103827954, LOC103865199, LOC103864859, LOC103860812, LOC103862481, LOC103872511, LOC103836802, LOC103830295, LOC103859411, LOC103847962, LOC103834441, LOC103842865, LOC103861378, LOC103834382, LOC103845047, LOC103843180, LOC103848278, TRNAA-CGC, LOC103855833, LOC103866157, LOC103873337, LOC103834476, LOC103853700, LOC103845248,
LOC103844080, LOC103845807, LOC103828485, LOC103868951, LOC103859761, LOC103831299, LOC103850699, LOC103855714, LOC103846473, LOC103863649, LOC103833699, LOC103857146, LOC103852783, LOC103834214, LOC103869113, LOC103863636, LOC103866990, LOC103828556, LOC103831683, LOC103836513, LOC103843720, LOC103855085, LOC103874990, LOC103854779, LOC103838022,
LOC103867464, LOC103873639, LOC103844283, LOC103851991, LOC103864291, LOC103842851, LOC103844234, LOC103854469, LOC103841597, LOC103837601, LOC103845766, LOC103851468, LOC103853434, LOC103845461, LOC103848078, LOC103859143, LOC103853371, TRNAN-GUU, LOC103855408, LOC103856588, LOC103871898, LOC103851431, LOC103875416, LOC103849401, LOC103851427,
LOC103847123, LOC103857243, LOC103837738, LOC103846913, LOC103862549, LOC103842254, LOC103845603, LOC103847575, LOC103848142, LOC103854922, LOC103864199, LOC103871082, LOC103865311, LOC103843496, LOC103844108, LOC103858885, LOC103870492, LOC103845454, LOC103866694, LOC103843350, LOC103868746, LOC103848699, LOC103855455, LOC103844240, LOC103871018,
LOC103870493, LOC103842382, LOC103833325, LOC103841163, LOC103832353, LOC103833399, LOC103832306, LOC103857890, LOC103848404, LOC103875251, LOC103835853, LOC103860558, LOC103873863, LOC103869514, LOC103873295, LOC103839780, LOC103855617, LOC103863289, LOC103833216, LOC103839107, LOC103852481, LOC103840067, LOC103874455, LOC103854512, TRNAK-UUU,
LOC103866049, LOC103856413, LOC103859358, LOC103855131, LOC103868671, LOC103867629, LOC103860950, LOC103834960, LOC103872679, LOC103842872, LOC103839639, LOC103851978, LOC103850436, LOC103875283, LOC103832847, LOC103828374, LOC103830888, LOC103869897, LOC103854771, LOC103854978, LOC103866931, LOC103858653, LOC103860716, LOC103847452, LOC103829796,
LOC103832455, LOC103852899, LOC103871661, LOC103861347, LOC103873754, LOC103844958, LOC103834566, LOC103836944, LOC103831288, LOC103829810, LOC103850584, LOC103842108, LOC103863278, LOC103832873, LOC103849830, LOC103835346, LOC103870207, LOC103865336, LOC103834142, LOC103866241, LOC103868759, LOC103861618, LOC103847942, LOC103827616, LOC103831273,
TRNAP-UGG, LOC103833938, LOC103830713, LOC103862026, LOC103829075, LOC103873906, LOC103869148, LOC103841612, LOC103841248, LOC103864046, LOC103866857, LOC103866347, LOC103872566, LOC103853195, LOC103860438, LOC103873294, LOC103852165, LOC103828133, LOC103873476, LOC103872886, LOC103844582, LOC103861997, LOC103857441, LOC103851903, LOC103866013,
LOC103859320, LOC103827656, LOC103862030, LOC103833892, LOC103835238, LOC103870208, LOC103848748, LOC103843679, LOC103850513, LOC103847151, LOC103854624, LOC103831507, LOC103847576, LOC103840630, LOC103870527, LOC103873303, LOC103863668, LOC103828995, LOC103836464, LOC103842276, LOC103849823, LOC103868756, LOC103837480, LOC103848356, LOC103844233,
LOC103850369, LOC103828093, LOC103861410, LOC103863874, LOC103868198, LOC103849829, LOC103856430, LOC103860155, LOC103850602, LOC103858583, LOC103841649, LOC103870927, LOC103858883, LOC103874806, LOC103860633, LOC103843418, LOC103832929, LOC103870713, LOC103863405, LOC103870491, LOC103840620, LOC103851301, LOC103868443, LOC103848914, LOC103866496,
LOC103870252, LOC103874438, LOC103856503, LOC103868138, LOC103856361, LOC103843666, LOC103846977, LOC103828909, LOC103827638, LOC103850792, LOC103870802, LOC103857066, LOC103845975, LOC103866841, LOC103831972, LOC103864253, LOC103828477, LOC103829275, LOC103858474, LOC103867968, LOC103842497, LOC103850130, LOC103853831, LOC103866383, LOC103872178,
LOC103828498, LOC103873429, LOC103840138, LOC103870485, LOC103849584, LOC103841160, LOC103842441, LOC103843647, LOC103833566, LOC103862368, TRNAL-AAG, LOC103874059, LOC103842846, LOC103872591, LOC103864964, LOC103843738, LOC103856166, LOC103853527, LOC103871552, LOC103832365, LOC103842090, LOC103842785, LOC103840507, LOC103848816, LOC103875287,
LOC103855082, LOC103827664, LOC103859765, LOC103872306, LOC103862095, LOC103843548, LOC103870284, LOC103832340, LOC103836045, LOC103833167, LOC103850077, LOC103868869, LOC103863082, LOC103870739, LOC103850067, LOC103870308, LOC103828837, LOC103855195, LOC103864699, LOC103850961, LOC103839489, LOC103850466, LOC103862129, LOC103859236, LOC103867212,
LOC103848634, LOC103855297, LOC103872046, LOC103850800, LOC103832949, LOC103843771, LOC103857597, LOC103855542, LOC103830210, LOC103838340, LOC103834672, LOC103853382, LOC103853166, LOC103850773, LOC103844699, LOC103853068, LOC103844506, LOC103837192, LOC103850583, LOC103856346, LOC103864270, LOC103854862, LOC103837606, LOC103853551, LOC103873540,
LOC103859414, LOC103829976, LOC103859895, LOC103870530, LOC103832088, LOC103837076, LOC103866768, LOC103840509, LOC103846948, LOC103867919, LOC103829527, LOC103873136, LOC103845474, LOC103835739, LOC103837477, LOC103837187, LOC103873001, LOC103834044, LOC103832189, LOC103872124, LOC103872156, LOC103857404, LOC103840106, LOC103835742, LOC103866654,
LOC103853598, LOC103842355, LOC103841666, LOC103848511, LOC103832661, LOC103843172, LOC103863420, LOC103830527, LOC103834135, LOC103865835, LOC103834517, LOC103841897, LOC103858892, LOC103862642, LOC103847210, LOC103829121, LOC103864088, LOC103841286, LOC103850073, LOC103859286, LOC103846293, LOC103873755, LOC103846403, LOC103866620, LOC103853737,
LOC103872998, LOC103828748, LOC103851691, LOC103859161, LOC103861247, LOC103858221, LOC103863979, LOC103871434, LOC103851021, LOC103841299, LOC103844332, LOC103835240, LOC103854511, LOC103849863, LOC103864765, LOC103843691, LOC103868571, LOC103846753, LOC103846902, LOC103867174, LOC103870102, LOC103836035, LOC103832474, LOC103846285, LOC103854501,
LOC103836719, LOC103847205, LOC103849211, LOC103846714, LOC103870661, LOC103872569, LOC103834426, LOC103841150, LOC103858739, LOC103841744, LOC103851606, LOC103860158, LOC103847113, LOC103870666, LOC103835029, LOC103845706, LOC103831868, LOC103871519, LOC103836520, LOC103855198, LOC103871915, LOC103847181, LOC103873938, LOC103862851, LOC103836455,
LOC103865113, LOC103861071, LOC103867746, LOC103842054, LOC103846975, LOC103829315, LOC103850585, LOC103861136, LOC103831682, LOC103862769, LOC103839276, LOC103842992, TRNAG-GCC, LOC103835244, LOC103854243, LOC103839176, LOC103872613, LOC103831881, LOC103835493, LOC103869423, LOC103865411, LOC103838240, LOC103857084, LOC103835474, LOC103865991,
LOC103845480, LOC103859890, LOC103837367, LOC103848842, LOC103857595, LOC103843497, LOC103870525, LOC103827977, LOC103867391, LOC103833963, LOC103874560, LOC103851305, LOC103843588, LOC103828034, LOC103861600, LOC103831316, LOC103835855, LOC103841773, LOC103858848, LOC103873833, LOC103829554, LOC103850620, LOC103847051, LOC103867519, LOC103868617,
LOC103845791, LOC103829973, LOC103851754, LOC103848448, LOC103865156, LOC103832043, LOC103853113, LOC103858341, LOC103829691, LOC103834711, LOC103835367, LOC103851028, LOC103863157, LOC103842144, TRNAQ-CUG, LOC103832366, LOC103847102, LOC103847268, LOC103831453, LOC103834111, LOC103832181, LOC103850054, LOC103870988, LOC103849104, LOC103856461,
LOC103859263, LOC103831920, LOC103870365, LOC103843593, LOC103847417, LOC103874756, LOC103868152, LOC103836483, LOC103853748, LOC103872835, LOC103872171, LOC103829609, LOC103843528, LOC103860359, LOC103853669, LOC103867358, LOC103843700, LOC103859167, LOC103864820, LOC103867135, LOC103858515, LOC103863096, LOC103854266, LOC103849498, LOC103844828,
LOC103841285, LOC103861876, LOC103838639, LOC103874726, LOC103842792, LOC103859623, LOC103866700, LOC103845144, LOC103863545, LOC103841986, LOC103841366, LOC103847659, LOC103839668, LOC103842281, LOC103833109, LOC103839324, LOC103874219, LOC103870929, LOC103874339, LOC103827542, LOC103873407, LOC103830762, LOC103843752, LOC103863428, LOC103866697,
LOC103864015, LOC103871653, LOC103851552, LOC103850883, LOC103837345, LOC103837279, LOC103848676, LOC103833190, LOC103840168, LOC103839198, LOC103861416, LOC103845841, LOC103832216, LOC103831925, LOC103872806, LOC103837571, LOC103828649, LOC103830322, LOC103844344, LOC103868684, LOC103849768, LOC103829668, LOC103832815, LOC103834900, LOC103864465,
LOC103867038, LOC103871371, LOC103831019, LOC103867114, LOC103836282, LOC103869737, LOC103849952, LOC103868649, LOC103866593, LOC103838204, LOC103872804, LOC103870808, LOC103835501, LOC103838238, LOC103861182, LOC103828276, LOC103829828, LOC103845888, LOC103864014, LOC103862228, LOC103843955, LOC103837503, LOC103868987, LOC103869490, LOC103858689,
LOC103845613, LOC103853864, LOC103856493, LOC103874641, LOC103858562, LOC103834396, LOC103841226, LOC103846785, LOC103859949, LOC103845918, LOC103868865, LOC103835935, LOC103832258, LOC103870447, LOC103845117, LOC103835917, LOC103849980, LOC103867839, LOC103853978, LOC103847225, LOC103833663, LOC103855380, LOC103861499, LOC103837486, LOC103829381,
LOC103864273, LOC103839260, LOC103831544, LOC103849289, LOC103853865, LOC103864139, LOC103832463, LOC103857484, LOC103840262, LOC103835470, LOC103829022, LOC103873861, LOC103859959, LOC103864672, LOC103859288, LOC103871029, LOC103842306, LOC103861685, LOC103862448, LOC103863044, LOC103872752, LOC103835184, LOC103834207, LOC103836865, LOC103852274,
LOC103862009, LOC103861735, LOC103873595, LOC103850069, LOC103840900, LOC103836044, LOC103840185, LOC103868969, LOC103835558, LOC103859166, LOC103855447, LOC103843827, LOC103840676, LOC103842867, LOC103841143, LOC103864325, LOC103868237, LOC103860386, LOC103868661, LOC103862112, LOC103855217, LOC103873992, LOC103869377, LOC103864425, LOC103841311,
LOC103872567, LOC103858975, LOC103835288, LOC103842879, LOC103840970, LOC103829099, LOC103837581, LOC103856495, LOC103854137, LOC103845712, LOC103839763, TRNAQ-UUG, LOC103832384, LOC103858446, LOC103835610, LOC103851018, LOC103831170, LOC103855120, LOC103835398, LOC103836892, LOC103851070, LOC103857305, LOC103832750, LOC103842200, LOC103846584,
LOC103870627, LOC103865544, LOC103839746, LOC103843376, LOC103839464, LOC103846524, LOC103833110, LOC103869215, LOC103862136, LOC103844259, LOC103834277, LOC103863485, LOC103830261, LOC103869452, LOC103875290, LOC103853567, LOC103834105, LOC103871492, LOC103868496, LOC103843765, LOC103833834, LOC103867867, LOC103855666, LOC103852973, LOC103846342,
LOC103858112, LOC103829989, LOC103845930, LOC103838295, LOC103847166, LOC103861456, LOC103841935, LOC103870976, LOC103873989, LOC103843816, TRNAP-AGG, LOC103847121, LOC103870307, LOC103833900, LOC103871417, LOC103859100, LOC103859011, LOC103862582, LOC103853568, LOC103862233, LOC103843217, LOC103861246, LOC103874814, LOC103832368, LOC103872313,
LOC103849537, LOC103827627, LOC103865819, LOC103846231, LOC103866607, LOC103843815, LOC103871480, LOC103856814, LOC103862272, LOC103827523, LOC103874979, LOC103842499, LOC103851486, LOC103854672, LOC103866792, LOC103840678, LOC103846098, LOC103852272, LOC103833164, LOC103841232, LOC103854861, LOC103861480, LOC103833886, LOC103850516, LOC103874938,
LOC103870481, LOC103853880, LOC103866575, LOC103872035, LOC103868037, LOC103869530, LOC103850680, LOC103871146, LOC103862970, LOC103849828, LOC103854307, LOC103830284, LOC103846270, LOC103862709, LOC103840431, LOC103875342, LOC103869330, LOC103863315, LOC103834528, LOC103836853, LOC103864292, LOC103845788, LOC103860430, LOC103861084, LOC103841594,
LOC103827885, LOC103854407, LOC103872522, LOC103842178, LOC103837090, LOC103842458, LOC103844749, LOC103835768, LOC103874434, LOC103844921, LOC103844221, LOC103828579, LOC103865828, LOC103858685, LOC103848598, LOC103852252, LOC103855407, TRNAT-AGU, LOC103862375, LOC103851933, LOC103835621, LOC103853997, LOC103832200, LOC103871138, LOC103873248,
LOC103843891, LOC103850850, LOC103842541, LOC103848830, LOC103863340, LOC103833400, LOC103835997, LOC103869547, LOC103870955, LOC103835588, LOC103870633, LOC103865128, LOC103846056, LOC103871190, LOC103833984, LOC103870293, LOC103849909, LOC103867055, LOC103849290, LOC103844615, LOC103843422, LOC103867960, LOC103828657, LOC103843275, LOC103855707,
LOC103874226, LOC103834191, LOC103875220, LOC103840623, LOC103855654, LOC103831778, LOC103872031, LOC103844459, LOC103835408, LOC103835372, LOC103859886, LOC103870264, LOC103829334, LOC103860573, LOC103850780, LOC103845449, LOC103837509, LOC103866950, LOC103852380, LOC103860413, LOC103855450, LOC103860166, LOC103850096, LOC103839703, LOC103870732,
LOC103855760, LOC103846080, LOC103865704, LOC103834021, LOC103834858, LOC103844064, LOC103860081, LOC103847001, LOC103828023, LOC103852628, LOC103845700, LOC103870759, LOC103845271, LOC103851009, LOC103865936, LOC103833388, LOC103844092, LOC103859759, LOC103875230, TRNAV-AAC, LOC103855405, LOC103854912, LOC103859323, LOC103871109, LOC103853641,
LOC103851318, LOC103872709, LOC103842348, LOC103874832, LOC103855285, LOC103871359, LOC103857607, LOC103862937, LOC103862768, LOC103836907, LOC103862890, LOC103852196, LOC103848501, LOC103855058, LOC103849071, LOC103835172, LOC103831849, LOC103865485, LOC103864054, LOC103871053, LOC103842518, LOC103850087, LOC103861569, LOC103850821, LOC103831697,
LOC103833726, LOC103848240, LOC103829455, LOC103841073, LOC103866177, LOC103857241, LOC103856901, LOC103835904, LOC103866501, LOC103870581, LOC103870970, LOC103832842, LOC103870706, LOC103840171, LOC103837796, LOC103843550, LOC103855991, LOC103874540, LOC103839815, LOC103851742, LOC103829200, LOC103836508, LOC103866328, LOC103847250, LOC103860932,
LOC103834696, LOC103847980, LOC103838263, LOC103866930, LOC103858915, LOC103855393, LOC103875140, LOC103838164, LOC103831993, LOC103834704, LOC103857483, LOC103871495, LOC103831979, LOC103835316, LOC103843560, LOC103840219, LOC103846190, LOC103864679, LOC103867627, LOC103866504, LOC103874301, LOC103863267, LOC103862490, LOC103836375, LOC103857077,
LOC103873675, LOC103873201, LOC103851636, LOC103873563, LOC103834317, LOC103858385, LOC103858235, LOC103846641, LOC103849005, LOC103848799, LOC103855656, LOC103831959, LOC103856511, LOC103828129, LOC103874988, LOC103865747, LOC103836938, LOC103870966, LOC103838726, LOC103829853, LOC103857134, LOC103849341, LOC103842873, LOC103831909, LOC103850653,
LOC103859404, LOC103838669, LOC103865588, LOC103865559, LOC103842040, LOC103840347, LOC103855068, TRNASTOP-CUA, LOC103872745, LOC103847272, LOC103848033, LOC103861911, LOC103829164, LOC103859413, LOC103850909, LOC103836316, LOC103874896, LOC103861572, LOC103830805, LOC103867812, LOC103859800, LOC103870448, LOC103851981, LOC103852832, LOC103862544,
LOC103870725, LOC103874631, LOC103873417, LOC103828885, LOC103830372, LOC103841144, LOC103828829, LOC103847264, LOC103866074, LOC103832425, LOC103859682, LOC103858120, LOC103870063, LOC103867130, LOC103863092, LOC103858995, LOC103842445, LOC103841801, LOC103830817, LOC103870619, LOC103859825, LOC103870973, LOC103836433, LOC103829910, LOC103832871,
LOC103854463, LOC103859044, LOC103850966, LOC103855478, LOC103874318, LOC103855112, LOC103841283, LOC103842741, LOC103861688, LOC103841515, LOC103846984, LOC103869084, LOC103840066, LOC103834752, LOC103829046, LOC103869483, TRNAS-CGA, LOC103856055, LOC103842045, LOC103844770, LOC103870345, TRNAH-GUG, LOC103856126, LOC103853393, LOC103832242,
TRNAW-CCA, LOC103837086, LOC103841222, LOC103834589, LOC103849227, LOC103871284, LOC103858415, LOC103841672, LOC103847090, LOC103829064, LOC103837803, LOC103840585, LOC103831508, LOC103845904, LOC103836645, LOC103860480, LOC103875386, LOC103852492, LOC103860632, LOC103841661, LOC103872568, LOC103839511, LOC103867816, LOC103865431, LOC103857487,
LOC103855051, LOC103865400, LOC103859101, LOC103847523, LOC103874363, LOC103872518, LOC103866609, LOC103873088, LOC103848727, LOC103853790, LOC103847769, LOC103843242, LOC103863681, LOC103844412, LOC103856232, LOC103830386, LOC103846035, LOC103842474, LOC103851547, LOC103852802, LOC103845235, LOC103851973, LOC103869046, LOC103873726, LOC103828393,
LOC103836729, LOC103874834, LOC103874158, LOC103854940, LOC103840925, LOC103856556, LOC103873141, LOC103875454, LOC103828558, LOC103867755, LOC103848566, LOC103875223, LOC103859830, LOC103829308, LOC103867877, LOC103862717, LOC103860637, LOC103838253, LOC103836085, LOC103841764, LOC103839709, LOC103874487, LOC103856888, LOC103828365, LOC103856111,
LOC103835391, LOC103828437, LOC103865677, LOC103833282, LOC103849040, LOC103870261, LOC103846898, LOC103861535, LOC103869103, LOC103848535, LOC103853227, LOC103840061, LOC103850560, LOC103874114, LOC103872985, LOC103851412, LOC103833029, LOC103868179, LOC103854821, LOC103867525, LOC103832521, LOC103857201, LOC103862828, LOC103873735, LOC103829396,
LOC103867637, LOC103831441, LOC103862094, LOC103864394, LOC103857072, LOC103845867, LOC103840369, LOC103834709, LOC103853272, LOC103831945, LOC103827515, LOC103840392, LOC103863853, LOC103846443, LOC103856405, LOC103859285, LOC103864596, LOC103873183, LOC103841454, LOC103848400, LOC103832223, LOC103857926, LOC103872785, LOC103859570, LOC103864265,
LOC103864129, LOC103874576, LOC103865870, LOC103845221, LOC103856291, LOC103846569, LOC103864149, LOC103829671, LOC103828696, LOC103863311, LOC103832970, LOC103848908, LOC103844465, LOC103863158, LOC103843061, LOC103866875, LOC103840737, LOC103871921, LOC103836163, LOC103836590, LOC103872539, LOC103838946, LOC103835101, LOC103869352, LOC103873356,
LOC103846897, LOC103875084, LOC103871585, LOC103827735, LOC103867471, LOC103844558, LOC103840978, LOC103845826, LOC103832042, LOC103866018, LOC103866446, LOC103862019, LOC103838115, LOC103864740, LOC103846663, LOC103871642, LOC103844368, LOC103863359, LOC103866252, LOC103830447, LOC103847133, LOC103869116, LOC103832764, LOC103836011, LOC103842782,
LOC103837717, LOC103843463, LOC103849273, LOC103835673, LOC103847578, LOC103867359, LOC103873721, LOC103855574, LOC103873616, LOC103849065, LOC103844063, LOC103848997, LOC103855416, LOC103875117, LOC103839174, LOC103841360, LOC103872221, LOC103829201, LOC103845193, LOC103833541, LOC103848559, LOC103868872, LOC103829546, LOC103848214, LOC103852780,
LOC103862351, LOC103855785, LOC103837146, LOC103845590, LOC103846377, LOC103851038, LOC103853586, LOC103833187, LOC103828577, LOC103866783, LOC103836219, LOC103839075, LOC103865764, LOC103842707, LOC103845630, LOC103847483, LOC103859299, LOC103832311, LOC103851214, LOC103840535, LOC103828358, LOC103859770, TRNAE-CUC, LOC103847227, LOC103831867,
LOC103849197, LOC103841216, LOC103862888, LOC103855713, LOC103859454, LOC103846517, LOC103854308, LOC103858106, LOC103865327, LOC103853579, LOC103874510, LOC103848880, LOC103858256, LOC103862295, LOC103836789, LOC103858823, LOC103837904, LOC103842444, LOC103836743, LOC103845099, LOC103832225, LOC103853457, LOC103855973, LOC103834062, LOC103872287,
LOC103842116, LOC103875346, LOC103834366, LOC103841853, LOC103831424, LOC103859212, LOC103847043, LOC103860878, LOC103851210, LOC103860656, LOC103848234, LOC103870253, LOC103855880, LOC103872472, LOC103862963, LOC103864688, LOC103874086, LOC103857555, LOC103870639, LOC103871799, LOC103865678, LOC103847662, LOC103857820, LOC103831554, LOC103858068,
LOC103852714, LOC103839456, LOC103848893, LOC103850925, LOC103840080, LOC103834702, LOC103840210, LOC103855847, LOC103837476, LOC103873170, LOC103871000, LOC103841921, LOC103835322, LOC103834865, LOC103830808, LOC103833168, LOC103833701, LOC103860458, LOC103841194, LOC103865728, LOC103846192, LOC103850359, LOC103872129, LOC103859104, LOC103832016,
LOC103841602, LOC103871856, LOC103839141, LOC103867039, LOC103872144, LOC103831860, LOC103856456, LOC103840772, LOC103839565, LOC103875075, LOC103848455, LOC103846955, LOC103841652, LOC103837638, LOC103864030, LOC103839161, LOC103843274, LOC103858343, LOC103837852, LOC103875297, LOC103836716, LOC103827856, LOC103835868, LOC103869284, LOC103865652
